RNA biosynthesis > RNA polymerase II-dependent transcription > pre-initiation complex > TFIIe basal transcription factor complex
Chondrus crispus, MapMan bin assignment (Mercator4 X4, Ensembl Plants 39)

Identifier: 15.3.2.4
Parent bin: RNA biosynthesis > RNA polymerase II-dependent transcription > pre-initiation complex
Child terms with annotated genes: RNA biosynthesis > RNA polymerase II-dependent transcription > pre-initiation complex > TFIIe basal transcription factor complex > alpha subunit (1); RNA biosynthesis > RNA polymerase II-dependent transcription > pre-initiation complex > TFIIe basal transcription factor complex > beta subunit (1)

RNA biosynthesis > RNA polymerase II-dependent transcription > pre-initiation complex > TFIIe basal transcription factor complex > alpha subunit (1):
- CHC_T00005348001 (hypothetical protein)

RNA biosynthesis > RNA polymerase II-dependent transcription > pre-initiation complex > TFIIe basal transcription factor complex > beta subunit (1):
- CHC_T00004761001 (hypothetical protein)
